Hypericibacter-adhaerens (paromita98/RECONSTRUCTION-OF-GENOME-SCALE-METABOLIC-MODEL): cholesterol degradation to androstenedione I (cholesterol oxidase)
Organism: Hypericibacter adhaerens
41 reactions and 6 genes.

1. Succinyl-CoA:acetyl-CoA C-acyltransferase (rxn00598_c0), EC 2.3.1.9, 2.3.1.16
   CoA + 3-Oxoadipyl-CoA -> Acetyl-CoA + Succinyl-CoA  (cytosol)
   Genes: NZ_CP042582_1_4502391_4503671 or NZ_CP042582_1_4973085_4971922
   KEGG R00829; MetaNetX MNXR94967

2. acetyl-CoA:propanoyl-CoA 2-C-acetyltransferase (rxn00676_c0), EC 2.3.1.9, 2.3.1.16
   Acetyl-CoA + Propionyl-CoA <-> CoA + 2-Methylacetoacetyl-CoA  (cytosol)
   Genes: NZ_CP042582_1_4502391_4503671 or NZ_CP042582_1_4973085_4971922
   KEGG R00927; MetaNetX MNXR95195

3. butanoyl-CoA:acetyl-CoA C-butanoyltransferase (rxn00874_c0), EC 2.3.1.9, 2.3.1.16
   Acetyl-CoA + Butyryl-CoA <-> CoA + 3-Oxohexanoyl-CoA  (cytosol)
   Genes: NZ_CP042582_1_4502391_4503671 or NZ_CP042582_1_4973085_4971922
   KEGG R01177; MetaNetX MNXR95196

4. (S)-Hydroxyhexanoyl-CoA:NAD+ oxidoreductase (rxn03249_c0), EC 1.1.1.35
   NAD + (S)-Hydroxyhexanoyl-CoA <-> H+ + NADH + 3-Oxohexanoyl-CoA  (cytosol)
   Genes: NZ_CP042582_1_2038860_2039690 or NZ_CP042582_1_4930486_4931340
   KEGG R04748; MetaNetX MNXR100543

5. Octanoyl-CoA:acetyl-CoA C-acyltransferase (rxn02680_c0), EC 2.3.1.9, 2.3.1.16
   Acetyl-CoA + Octanoyl-CoA <-> CoA + 3-Oxodecanoyl-CoA  (cytosol)
   Genes: NZ_CP042582_1_4502391_4503671 or NZ_CP042582_1_4973085_4971922
   KEGG R03778; MetaNetX MNXR95198

6. (S)-Hydroxydecanoyl-CoA:NAD+ oxidoreductase (rxn03244_c0), EC 1.1.1.35
   NAD + (S)-Hydroxydecanoyl-CoA <-> H+ + NADH + 3-Oxodecanoyl-CoA  (cytosol)
   Genes: NZ_CP042582_1_2038860_2039690 or NZ_CP042582_1_4930486_4931340
   KEGG R04743; MetaNetX MNXR100545

7. myristoyl-CoA:acetylCoA C-myristoyltransferase (rxn02804_c0), EC 2.3.1.9, 2.3.1.16
   Acetyl-CoA + Myristoyl-CoA <-> CoA + 3-Oxopalmitoyl-CoA  (cytosol)
   Genes: NZ_CP042582_1_4502391_4503671 or NZ_CP042582_1_4973085_4971922
   KEGG R03991; MetaNetX MNXR95203

8. (S)-3-Hydroxyhexadecanoyl-CoA:NAD+ oxidoreductase (rxn03239_c0), EC 1.1.1.35
   NAD + (S)-3-Hydroxyhexadecanoyl-CoA <-> H+ + NADH + 3-Oxopalmitoyl-CoA  (cytosol)
   Genes: NZ_CP042582_1_2038860_2039690 or NZ_CP042582_1_4930486_4931340
   KEGG R04737; MetaNetX MNXR100548

9. Decanoyl-CoA:acetyl-CoA C-acyltransferase (rxn03243_c0), EC 2.3.1.9, 2.3.1.16
   Acetyl-CoA + Decanoyl-CoA <-> CoA + 3-Oxododecanoyl-CoA  (cytosol)
   Genes: NZ_CP042582_1_4502391_4503671 or NZ_CP042582_1_4973085_4971922
   KEGG R04742; MetaNetX MNXR95200

10. (S)-3-Hydroxydodecanoyl-CoA:NAD+ oxidoreductase (rxn03242_c0), EC 1.1.1.35
   NAD + (S)-3-Hydroxydodecanoyl-CoA <-> H+ + NADH + 3-Oxododecanoyl-CoA  (cytosol)
   Genes: NZ_CP042582_1_2038860_2039690 or NZ_CP042582_1_4930486_4931340
   KEGG R04741; MetaNetX MNXR100546

11. Hexanoyl-CoA:acetyl-CoA C-acyltransferase (rxn03248_c0), EC 2.3.1.9, 2.3.1.16
   Acetyl-CoA + Hexanoyl-CoA <-> CoA + 3-Oxooctanoyl-CoA  (cytosol)
   Genes: NZ_CP042582_1_4502391_4503671 or NZ_CP042582_1_4973085_4971922
   KEGG R04747; MetaNetX MNXR109092

12. (S)-Hydroxyoctanoyl-CoA:NAD+ oxidoreductase (rxn03246_c0), EC 1.1.1.35
   NAD + (S)-Hydroxyoctanoyl-CoA <-> H+ + NADH + 3-Oxooctanoyl-CoA  (cytosol)
   Genes: NZ_CP042582_1_2038860_2039690 or NZ_CP042582_1_4930486_4931340
   KEGG R04745; MetaNetX MNXR100544

13. rxn03796 (rxn03796_c0), EC 2.3.1.9, 2.3.1.16
   CoA + Benzoyl acetyl-CoA <-> H+ + Acetyl-CoA + Benzoyl-CoA  (cytosol)
   Genes: NZ_CP042582_1_4502391_4503671 or NZ_CP042582_1_4973085_4971922
   KEGG R05506; MetaNetX MNXR109642

14. Acyl-CoA:acetyl-CoA C-acyltransferase (rxn05831_c0), EC 2.3.1.9, 2.3.1.16
   Acetyl-CoA + Acyl-CoA <-> CoA + 3-Oxoacyl-CoA  (cytosol)
   Genes: NZ_CP042582_1_4502391_4503671 or NZ_CP042582_1_4973085_4971922
   KEGG R00391; MetaNetX MNXR100928

15. (3S)-3-Hydroxyacyl-CoA:NAD+ oxidoreductase (rxn06037_c0), EC 1.1.1.35
   NAD + (S)-3-Hydroxyacyl-CoA <-> H+ + NADH + 3-Oxoacyl-CoA  (cytosol)
   Genes: NZ_CP042582_1_2038860_2039690 or NZ_CP042582_1_4930486_4931340
   KEGG R01778; MetaNetX MNXR100551

16. Lauroyl-CoA:acetyl-CoA C-acyltransferase (rxn06510_c0), EC 2.3.1.9, 2.3.1.16
   Acetyl-CoA + Lauroyl-CoA <-> CoA + 3-Oxotetradecanoyl-CoA  (cytosol)
   Genes: NZ_CP042582_1_4502391_4503671 or NZ_CP042582_1_4973085_4971922
   KEGG R03858; MetaNetX MNXR95201

17. (S)-3-Hydroxytetradecanoyl-CoA:NAD+ oxidoreductase (rxn06777_c0), EC 1.1.1.35
   H+ + NADH + 3-Oxotetradecanoyl-CoA -> NAD + (S)-3-Hydroxytetradecanoyl-CoA  (cytosol)
   Genes: NZ_CP042582_1_2038860_2039690 or NZ_CP042582_1_4930486_4931340
   KEGG R04739; MetaNetX MNXR100547

18. rxn07681 (rxn07681_c0), EC 2.3.1.9, 2.3.1.16
   Acetyl-CoA + OPC6-CoA <-> CoA + 3-Oxo-OPC8-CoA  (cytosol)
   Genes: NZ_CP042582_1_4502391_4503671 or NZ_CP042582_1_4973085_4971922
   KEGG R07891; MetaNetX MNXR111474

19. rxn07680 (rxn07680_c0), EC 1.1.1.35
   NAD + 3-Hydroxy-OPC8-CoA <-> H+ + NADH + 3-Oxo-OPC8-CoA  (cytosol)
   Genes: NZ_CP042582_1_2038860_2039690 or NZ_CP042582_1_4930486_4931340
   KEGG R07890; MetaNetX MNXR111473

20. rxn07685 (rxn07685_c0), EC 2.3.1.9, 2.3.1.16
   Acetyl-CoA + OPC4-CoA <-> CoA + 3-Oxo-OPC6-CoA  (cytosol)
   Genes: NZ_CP042582_1_4502391_4503671 or NZ_CP042582_1_4973085_4971922
   KEGG R07895; MetaNetX MNXR111478

21. rxn07684 (rxn07684_c0), EC 1.1.1.35
   NAD + 3-Hydroxy-OPC6-CoA <-> H+ + NADH + 3-Oxo-OPC6-CoA  (cytosol)
   Genes: NZ_CP042582_1_2038860_2039690 or NZ_CP042582_1_4930486_4931340
   KEGG R07894; MetaNetX MNXR111477

22. rxn07689 (rxn07689_c0), EC 2.3.1.9, 2.3.1.16
   Acetyl-CoA + (+)-7-Isojasmonic acid CoA <-> CoA + 3-Oxo-OPC4-CoA  (cytosol)
   Genes: NZ_CP042582_1_4502391_4503671 or NZ_CP042582_1_4973085_4971922
   KEGG R07899; MetaNetX MNXR111482

23. rxn07688 (rxn07688_c0), EC 1.1.1.35
   NAD + 3-Hydroxy-OPC4-CoA <-> H+ + NADH + 3-Oxo-OPC4-CoA  (cytosol)
   Genes: NZ_CP042582_1_2038860_2039690 or NZ_CP042582_1_4930486_4931340
   KEGG R07898; MetaNetX MNXR111481

24. rxn07727 (rxn07727_c0), EC 2.3.1.9, 2.3.1.16
   Acetyl-CoA + (4Z,7Z,10Z,13Z,16Z,19Z)-Docosahexaenoyl-CoA <-> CoA + (6Z,9Z,12Z,15Z,18Z,21Z)-3-Oxotetracosahexa-6,9,12,15,18,21-enoyl-CoA  (cytosol)
   Genes: NZ_CP042582_1_4502391_4503671 or NZ_CP042582_1_4973085_4971922
   KEGG R07937; MetaNetX MNXR111520

25. rxn07743 (rxn07743_c0), EC 2.3.1.9, 2.3.1.16
   Acetyl-CoA + (4Z,7Z,10Z,13Z,16Z)-Docosapentaenoyl-CoA <-> CoA + (6Z,9Z,12Z,15Z,18Z)-3-Oxotetracosapenta-6,9,12,15,18-enoyl-CoA  (cytosol)
   Genes: NZ_CP042582_1_4502391_4503671 or NZ_CP042582_1_4973085_4971922
   KEGG R07953; MetaNetX MNXR111536

26. 7-methyl-3-oxo-6-octenoyl-CoA:acetyl-CoA C-acyltransferase (rxn07880_c0), EC 2.3.1.9, 2.3.1.16
   CoA + 7-Methyl-3-oxo-6-octenoyl-CoA <-> Acetyl-CoA + 5-Methylhex-4-enoyl-CoA  (cytosol)
   Genes: NZ_CP042582_1_4502391_4503671 or NZ_CP042582_1_4973085_4971922
   KEGG R08091; MetaNetX MNXR111670

27. 3-methylcrotonyl-CoA:acetyl-CoA C-acyltransferase (rxn07884_c0), EC 2.3.1.9, 2.3.1.16
   CoA + 5-Methyl-3-oxo-4-hexenoyl-CoA <-> H+ + Acetyl-CoA + Dimethylacryloyl-CoA  (cytosol)
   Genes: NZ_CP042582_1_4502391_4503671 or NZ_CP042582_1_4973085_4971922
   KEGG R08095; MetaNetX MNXR111674

28. (S)-3-Hydroxybutanoyl-CoA:NAD+ oxidoreductase (rxn01451_c0), EC 1.1.1.35
   NAD + (S)-3-Hydroxybutyryl-CoA <-> H+ + NADH + Acetoacetyl-CoA  (cytosol)
   Genes: NZ_CP042582_1_2038860_2039690 or NZ_CP042582_1_4930486_4931340
   KEGG R01975; MetaNetX MNXR100541

29. 3alpha,7alpha,24-trihydroxy-5beta-cholestanoyl-CoA:NAD+ oxidoreductase (rxn03287_c0), EC 1.1.1.35
   NAD + 3alpha,7alpha,24-Trihydroxy-5beta-cholestanoyl-CoA <-> H+ + NADH + 3alpha,7alpha-Dihydroxy-5beta-24-oxocholestanoyl-CoA  (cytosol)
   Genes: NZ_CP042582_1_2038860_2039690 or NZ_CP042582_1_4930486_4931340
   KEGG R04810; MetaNetX MNXR109134

30. acetyl-CoA C-acyltransferase, putative / 3-ketoacyl-CoA thiolase, putative (rxn03288_c0), EC 2.3.1.9, 2.3.1.16
   CoA + 3alpha,7alpha-Dihydroxy-5beta-24-oxocholestanoyl-CoA -> Propionyl-CoA + Chenodeoxyglycocholoyl-CoA  (cytosol)
   Genes: NZ_CP042582_1_4502391_4503671 or NZ_CP042582_1_4973085_4971922

31. 3alpha,7alpha,12alpha-trihydroxy-5beta-cholanoyl-CoA:propanoyl-CoA C-acyltransferase (rxn02639_c0), EC 2.3.1.176, 2.3.1.154
   Propionyl-CoA + Choloyl-CoA <-> CoA + 3alpha,7alpha,12alpha-Trihydroxy-5beta-24-oxocholestanoyl-CoA  (cytosol)
   Genes: NZ_CP042582_1_292790_294022
   KEGG R03719; MetaNetX MNXR108369

32. 3alpha,7alpha,12alpha,24-tetrahydroxy-5beta-cholestanoyl-CoA:NAD+ oxidoreductase (rxn03289_c0), EC 1.1.1.35
   NAD + 3alpha,7alpha,12alpha,24-Tetrahydroxy-5beta-cholestanoyl-CoA <-> H+ + NADH + 3alpha,7alpha,12alpha-Trihydroxy-5beta-24-oxocholestanoyl-CoA  (cytosol)
   Genes: NZ_CP042582_1_2038860_2039690 or NZ_CP042582_1_4930486_4931340
   KEGG R04812; MetaNetX MNXR109136

33. 3alpha,7alpha,12alpha,24-tetrahydroxy-5beta-cholestanoyl-CoA:NAD+ oxidoreductase (rxn15495_c0), EC 1.1.1.35
   NAD + (24R,25R)-3alpha,7alpha,12alpha,24-Tetrahydroxy-5beta-cholestan-26- oyl-CoA <-> H+ + NADH + 3alpha,7alpha,12alpha-Trihydroxy-5beta-24-oxocholestanoyl-CoA  (cytosol)
   Genes: NZ_CP042582_1_2038860_2039690 or NZ_CP042582_1_4930486_4931340

34. 4,8,12-Trimethyltridecanoyl-CoA:propanoyl-CoA C2-4,8,12-trimethyltridecanoyltransferase (rxn03636_c0), EC 2.3.1.176, 2.3.1.154
   Propionyl-CoA + 4,8,12-Trimethyltridecanoyl-CoA <-> CoA + 3-Oxopristanoyl-CoA  (cytosol)
   Genes: NZ_CP042582_1_292790_294022
   KEGG R05330; MetaNetX MNXR109488

35. Propanoyl-CoA:acetyl-CoA C-acyltransferase (rxn14138_c0), EC 2.3.1.176, 2.3.1.154
   Propionyl-CoA + Chenodeoxycholoyl-CoA <-> CoA + 3alpha,7alpha-Dihydroxy-5beta-24-oxocholestanoyl-CoA  (cytosol)
   Genes: NZ_CP042582_1_292790_294022
   KEGG R04811; MetaNetX MNXR109135

36. (3S)-3-Hydroxyacyl-CoA:NAD+ oxidoreductase (rxn03860_c0), EC 1.1.1.35
   NAD + (Hydroxymethylphenyl)succinyl-CoA <-> H+ + NADH + Benzoylsuccinyl-CoA  (cytosol)
   Genes: NZ_CP042582_1_2038860_2039690 or NZ_CP042582_1_4930486_4931340
   KEGG R05575; MetaNetX MNXR109693

37. (S)-3-hydroxyacyl-CoA:NAD+ oxidoreductase (rxn04750_c0), EC 1.1.1.35
   H+ + NADH + 3-Oxoadipyl-CoA -> NAD + (3S)-3-Hydroxyadipyl-CoA  (cytosol)
   Genes: NZ_CP042582_1_2038860_2039690 or NZ_CP042582_1_4930486_4931340
   KEGG R06941; MetaNetX MNXR100555

38. 3-hydroxy-5-methylhex-4-enoyl-CoA:NAD+ oxidoreductase (rxn07883_c0), EC 1.1.1.35
   NAD + 3-Hydroxy-5-methylhex-4-enoyl-CoA <-> H+ + NADH + 5-Methyl-3-oxo-4-hexenoyl-CoA  (cytosol)
   Genes: NZ_CP042582_1_2038860_2039690 or NZ_CP042582_1_4930486_4931340
   KEGG R08094; MetaNetX MNXR111673

39. 3-hydroxyacyl-CoA dehydrogenase (3-oxooctadecanoyl-CoA) (rxn08700_c0), EC 1.1.1.35
   NAD + (S)-3-Hydroxyoctadecanoyl-CoA -> H+ + NADH + 3-Oxostearoyl-CoA  (cytosol)
   Genes: NZ_CP042582_1_2038860_2039690 or NZ_CP042582_1_4930486_4931340

40. 3-ketoacyl-CoA thiolase (rxn08767_c0), EC 2.3.1.9, 2.3.1.16
   CoA + 3-Oxostearoyl-CoA -> H+ + Acetyl-CoA + Palmitoyl-CoA  (cytosol)
   Genes: NZ_CP042582_1_4502391_4503671 or NZ_CP042582_1_4973085_4971922

41. 3-Hydroxy-2-methylpropanoate:NAD+ oxidoreductase (rxn15510_c0), EC 1.1.1.35
   NAD + (2R)-3-hydroxy-2-methylpropanoate <-> H+ + NADH + (2S)-2-methyl-3-oxopropanoate  (cytosol)
   Genes: NZ_CP042582_1_2038860_2039690 or NZ_CP042582_1_3379405_3378527 or NZ_CP042582_1_4930486_4931340